MapMan bin: Protein homeostasis > ubiquitin-proteasome system > 26S proteasome > 20S core particle > alpha-type components > component alpha type-2
Species: Cardamine hirsuta
Database: MapMan bin assignment (PLAZA 5.0)
Identifier: 19.2.5.1.1.2
Parent bin: Protein homeostasis > ubiquitin-proteasome system > 26S proteasome > 20S core particle > alpha-type components

Genes assigned to this bin (1):
- CARHR016940
